Pentose and glucuronate interconversions - Salinigranum rubrum
KEGG pathway srub00040
Organism: Salinigranum rubrum (Prokaryotes > Archaea > Methanobacteriota > Salinigranum)
Derived from the reference map by orthology, which does not show that the pathway is active here.
Class: Metabolism > Carbohydrate metabolism

[Reactions]
  UDP-glucose <=> UDP-glucuronate. UDP-glucose + H2O + 2 NAD+ <=> UDP-glucuronate + 2 NADH + 2 H+ (R00286, EC 1.1.1.22). Catalysed by UDPglucose 6-dehydrogenase: C2R22_09335.
  Xylitol <=> D-Xylulose. Xylitol + NAD+ <=> D-Xylulose + NADH + H+ (R01896, EC 1.1.1.14). Catalysed by L-iditol 2-dehydrogenase: C2R22_01215, C2R22_19635.
  D-Mannonate <=> 2-Dehydro-3-deoxy-D-gluconate. D-Mannonate <=> 2-Dehydro-3-deoxy-D-gluconate + H2O (R05606, EC 4.2.1.8). Catalysed by mannonate dehydratase: C2R22_13055, C2R22_13060.
  D-Altronate => 2-Dehydro-3-deoxy-D-gluconate. D-Altronate <=> 2-Dehydro-3-deoxy-D-gluconate + H2O (R01540, EC 4.2.1.7). Catalysed by altronate dehydratase small subunit: C2R22_00780; altronate dehydratase large subunit: C2R22_00775, C2R22_00785.
  3-Dehydro-L-gulonate => 3-Dehydro-L-gulonate 6-phosphate. 3-Dehydro-L-gulonate + ATP <=> 3-Dehydro-L-gulonate 6-phosphate + ADP (R07127, EC 2.7.1.53). Catalysed by L-xylulokinase: C2R22_00815.
  L-Xylulose <=> L-Xylulose 5-phosphate. ATP + L-Xylulose <=> ADP + L-Xylulose 5-phosphate (R01901, EC 2.7.1.53). Catalysed by L-xylulokinase: C2R22_00815.
  D-Xylose => D-Xylonolactone. D-Xylose + NAD+ <=> D-Xylonolactone + NADH + H+ (R01429, EC 1.1.1.121, 1.1.1.175). Catalysed by D-xylose 1-dehydrogenase (NADP+, D-xylono-1,5-lactone-forming): C2R22_02225.
  D-Xylonate <=> 2-Dehydro-3-deoxy-D-xylonate. D-Xylonate <=> 2-Dehydro-3-deoxy-D-xylonate + H2O (R02429, EC 4.2.1.82). Catalysed by D-xylonate dehydratase: C2R22_01245.
  2-Dehydro-3-deoxy-D-xylonate => 2,5-Dioxopentanoate. 2-Dehydro-3-deoxy-D-xylonate <=> 2,5-Dioxopentanoate + H2O (R09186, EC 4.2.1.141). Catalysed by 2-dehydro-3-deoxy-D-arabinonate dehydratase: C2R22_00805, C2R22_01260.
  2,5-Dioxopentanoate => 2-Oxoglutarate. 2,5-Dioxopentanoate + NADP+ + H2O <=> 2-Oxoglutarate + NADPH + H+ (R00264, EC 1.2.1.26). Catalysed by 2,5-dioxopentanoate dehydrogenase: C2R22_01250, C2R22_13050.
  D-Xylose => D-Xylonolactone. D-Xylose + NADP+ <=> D-Xylonolactone + NADPH + H+ (R01430, EC 1.1.1.179). Catalysed by D-xylose 1-dehydrogenase (NADP+, D-xylono-1,5-lactone-forming): C2R22_02225.
  D-Xylose => D-Xylono-1,4-lactone. D-Xylose + NADP+ <=> D-Xylono-1,4-lactone + NADPH + H+ (R12643, EC 1.1.1.424). Catalysed by D-xylose 1-dehydrogenase (NADP+, D-xylono-1,4-lactone-forming): C2R22_01265, C2R22_14900.
  D-Xylono-1,4-lactone => D-Xylonate. D-Xylono-1,4-lactone + H2O <=> D-Xylonate (R02428, EC 3.1.1.68). Catalysed by D-xylono/L-arabinono-1,4-lactonase: C2R22_01270.
  4-Deoxy-L-threo-hex-4-enopyranuronate <=> 5-Dehydro-4-deoxy-D-glucuronate (R13196, EC 4.2.99.25). Catalysed by unsaturated pyranuronate lyase: C2R22_15950.
